Treponema phagedenis KS1

Carbohydrate-active enzymes of this genome, by CAZy family (locus or protein name [GenBank protein]).
Taxonomy ID: 162
Lineage: cellular organisms; Bacteria; Pseudomonadati; Spirochaetota; Spirochaetia; Treponematales; Treponemataceae; Treponema
Glycoside Hydrolases (GH) in 32 proteins; GlycosylTransferases (GT) in 12 proteins; Carbohydrate Esterases (CE) in 1 proteins; Carbohydrate-Binding Modules (CBM) in 8 proteins

GH1
  HPJ96_06235 [QKS92195.1]
GH2
  HPJ96_13160 [QKS93390.1]
  HPJ96_00395 (UidA) [QKS91191.1]
GH3
  HPJ96_09510 [QKS92759.1]
  HPJ96_00385 [QKS91189.1]
  HPJ96_12255 [QKS93238.1]
GH4
  HPJ96_12960 [QKS93357.1]
  HPJ96_12795 [QKS93327.1]
GH13
  HPJ96_07075 [QKS92333.1]
GH18
  HPJ96_02265 [QKS91520.1]
GH20
  HPJ96_09640 [QKS92782.1]
  HPJ96_08940 [QKS92658.1]
GH23
  HPJ96_09665 [QKS92787.1]
  HPJ96_07945 [QKS92482.1]
  HPJ96_05205 [QKS92015.1]
GH29
  HPJ96_02260 [QKS91519.1]
  HPJ96_10200 [QKS93664.1]
GH33
  HPJ96_12070 [QKS93204.1]
GH35
  HPJ96_00930 [QKS91286.1]
GH38
  HPJ96_01355 [QKS91361.1]
GH57
  HPJ96_02210 [QKS91509.1]
  HPJ96_04560 [QKS91904.1]
GH63
  HPJ96_07430 [QKS92390.1]
GH77
  HPJ96_05995 (MalQ) [QKS92154.1]
  HPJ96_08640 [QKS92605.1]
GH95
  HPJ96_07980 [QKS92488.1]
GH123
  HPJ96_01780 [QKS91436.1]
GH130
  HPJ96_10060 [QKS92855.1]
GH170
  HPJ96_11585 [QKS93120.1]
GH171
  HPJ96_09940 [QKS92835.1]
GHnc
  HPJ96_06205 [QKS93613.1]
GT4
  HPJ96_08855 [QKS93646.1]
  HPJ96_05430 [QKS92056.1]
GT5
  HPJ96_11915 (GlgA) [QKS93181.1]
  HPJ96_11545 [QKS93113.1]
GT26
  HPJ96_00625 [QKS91232.1]
GT28
  HPJ96_05450 [QKS92060.1]
  HPJ96_09395 (MurG) [QKS92738.1]
GT35
  HPJ96_13190 [QKS93395.1]
GT51
  HPJ96_07915 (PbpC) [QKS92477.1]
  HPJ96_06105 [QKS93610.1]
GT119
  HPJ96_05325 (FtsW) [QKS92037.1]
  HPJ96_11330 (RodA) [QKS93074.1]
CE9
  HPJ96_05640 (NagA) [QKS92093.1]
CBM48+GH13
  HPJ96_00055 (GlgX) [QKS91135.1]
CBM50
  HPJ96_13500 [QKS93453.1]
  HPJ96_06095 [QKS92173.1]
  HPJ96_09670 [QKS92788.1]
CBM50+CBM50
  HPJ96_07505 [QKS92401.1]
  HPJ96_02700 [QKS91586.1]
  HPJ96_07865 [QKS92467.1]
CBMnc
  HPJ96_03555 [QKS91732.1]